Novobiocin biosynthesis - Marilutibacter alkalisoli
KEGG pathway lyj00401
Organism: Marilutibacter alkalisoli (Prokaryotes > Bacteria > other Gammaproteobacteria > Marilutibacter)
Projected from a reference pathway through KEGG orthologs, so not all of it need apply to this organism.
Class: Metabolism > Biosynthesis of other secondary metabolites

Reactions
* L-Tyrosine <=> 3-(4-Hydroxyphenyl)pyruvate. L-Tyrosine + 2-Oxoglutarate <=> 3-(4-Hydroxyphenyl)pyruvate + L-Glutamate (R00734, EC 2.6.1.1, 2.6.1.9). Catalysed by aspartate aminotransferase: FKV23_11670; histidinol-phosphate aminotransferase: FKV23_08475, FKV23_10085.
